Organism: Trifolium pratense
Source: MapMan bin assignment (PLAZA 5.0)

Genes assigned to this bin (1):
- TPR.G29873

MapMan bin: External stimuli response > symbiont > symbiosis signalling pathway > symbiosis factor (VAPYRIN)
Identifier: 26.10.1.10
Parent bin: External stimuli response > symbiont > symbiosis signalling pathway
